Amino sugar and nucleotide sugar metabolism in Erysipelatoclostridium sp1 (metagenomic species pangenome msp_0188)
Subsystem of Gut microbiome atlas model msp_0188, a genome-scale metabolic model of Erysipelatoclostridium sp1 (metagenomic species pangenome msp_0188). It holds 20 reactions.
The model file names no subsystems; reactions are grouped by the subsystem or pathway that their identifiers have in BiGG, VMH, KEGG or MetaCyc, so a group may be only a fragment of its pathway.

- H2O + Chitobiose -> 2 N-Acetyl-D-glucosamine in the cytosol. Hexosaminidase (EC 3.2.1.52), no gene assigned.
- ATP + N-Acetyl-D-glucosamine -> ADP + N-Acetyl-D-glucosamine 6-phosphate in the cytosol. ATP:N-acetyl-D-glucosamine 6-phosphotransferase (EC 2.7.1.59), no gene assigned.
- H2O + N-Acetyl-D-glucosamine 6-phosphate -> Acetate + D-Glucosamine phosphate in the cytosol. N-Acetyl-D-glucosamine-6-phosphate amidohydrolase (EC 3.5.1.25), no gene assigned.
- H2O + D-Glucosamine phosphate <-> NH3 + D-fructose-6-phosphate in the cytosol. D-Glucosamine-6-phosphate ketol-isomerase(deaminating) (EC 3.5.99.6), no gene assigned.
- D-Glucosamine1-phosphate <-> D-Glucosamine phosphate in the cytosol. D-Glucosamine 1-phosphate 1,6-phosphomutase (EC 5.4.2.10, 5.4.2.2), no gene assigned.
- N-Acetyl-D-glucosamine 6-phosphate <-> N-Acetylmannosamine 6-phosphate in the cytosol. N-Acetyl-D-glucosamine 6-phosphate 2-epimerase (EC 5.1.3.9), no gene assigned.
- N-Acetyl-D-glucosamine <-> N-Acetyl-D-mannosamine in the cytosol. N-Acyl-D-glucosamine 2-epimerase (EC 5.1.3.8), no gene assigned.
- H+ + N-Acetyl-D-glucosamine + Protein N-pros-phosphohistidine -> N-Acetyl-D-glucosamine 6-phosphate + Protein histidine in the cytosol. Protein-N(pai)-phosphohistidine:sugar N(pai)-phosphotransferase (EC 2.7.1.69), no gene assigned.
- N-Acetylmuramate + Protein N-pros-phosphohistidine <-> Protein histidine + MurNAc 6-phosphate in the cytosol. Protein-N(pai)-phosphohistidine:sugar N(pai)-phosphotransferase (EC 2.7.1.69), no gene assigned.
- H2O + MurNAc 6-phosphate -> D-Lactate + N-Acetyl-D-glucosamine 6-phosphate in the cytosol. N-acetylmuramate 6-phosphate hydrolase (EC 4.2.1.126), no gene assigned.
- ATP + GLUM -> ADP + D-Glucosamine phosphate in the cytosol. ATP:D-glucosamine phosphotransferase (EC 2.7.1.1, 2.7.1.8), no gene assigned.
- Acetyl-CoA + D-Glucosamine1-phosphate -> CoA + H+ + N-Acetyl-D-glucosamine1-phosphate in the cytosol. Acetyl-CoA:D-glucosamine-1-phosphate N-acetyltransferase (EC 2.3.1.157, 2.3.1.4), no gene assigned.
- UTP + N-Acetyl-D-glucosamine1-phosphate <-> PPi + UDP-N-acetylglucosamine in the cytosol. UTP:N-acetyl-alpha-D-glucosamine-1-phosphate uridylyltransferase (EC 2.7.7.23), no gene assigned.
- UDP-N-acetylglucosamine <-> UDP-N-acetyl-D-galactosamine in the cytosol. UDP-N-acetyl-D-glucosamine 4-epimerase (EC 5.1.3.7), no gene assigned.
- UDP-N-acetylglucosamine <-> UDP-N-acetyl-D-mannosamine in the cytosol. UDP-N-acetyl-D-glucosamine 2-epimerase (EC 5.1.3.14), no gene assigned.
- H2O + UDP-N-acetyl-D-mannosamine -> UDP + N-Acetyl-D-mannosamine in the cytosol. rxn01953 (EC 3.1.4.-, 5.1.3.14), no gene assigned.
- UDP-N-acetylglucosamine + Phosphoenolpyruvate <-> Phosphate + H+ + UDP-N-acetylglucosamine enolpyruvate in the cytosol. Phosphoenolpyruvate:UDP-N-acetyl-D-glucosamine (EC 2.5.1.7), no gene assigned.
- NADH + H+ + UDP-N-acetylglucosamine enolpyruvate -> NAD + UDP-MurNAc in the cytosol. UDP-N-acetylmuramate:NADP+ oxidoreductase (EC 1.1.1.158), no gene assigned.
- NADPH + H+ + UDP-N-acetylglucosamine enolpyruvate -> NADP + UDP-MurNAc in the cytosol. UDP-N-acetylmuramate:NADP+ oxidoreductase (EC 1.1.1.158), no gene assigned.
- 2-Oxoglutarate + UDP-L-Ara4N -> L-Glutamate + UDP-L-Ara4O in the cytosol. rxn07474 (EC 2.6.1.-), no gene assigned.